Photobacterium_phosphoreum_S17_bc13__testmultiplegenomes.RAST.fbamodel (TheMEMOLab/SalmonMicrobialGenomeAtlas_SMGA): Phenylalanine metabolism
Organism: Photobacterium phosphoreum
3 reactions and 11 genes.
The model file names no subsystems; reactions are grouped by the subsystem or pathway that their identifiers have in BiGG, VMH, KEGG or MetaCyc, so a group may be only a fragment of its pathway.

- NAD + CoA + Acetaldehyde <=> NADH + Acetyl-CoA + H+ in the cytosol_0. acetaldehyde:NAD+ oxidoreductase (CoA-acetylating) (EC 1.2.1.10), encoded by (Photobacterium_phosphoreum_S17_bc13__testmultiplegenomes.RAST.CDS.3016 or Photobacterium_phosphoreum_S17_bc13__testmultiplegenomes.RAST.CDS.3254 or Photobacterium_phosphoreum_S17_bc13__testmultiplegenomes.RAST.CDS.3253 or Photobacterium_phosphoreum_S17_bc13__testmultiplegenomes.RAST.CDS.2973 or Photobacterium_phosphoreum_S17_bc13__testmultiplegenomes.RAST.CDS.1587 or Photobacterium_phosphoreum_S17_bc13__testmultiplegenomes.RAST.CDS.1580) or Photobacterium_phosphoreum_S17_bc13__testmultiplegenomes.RAST.CDS.2973.
- NAD + 4 H+ + (3S)-3-Hydroxyadipyl-CoA <=> NADH + 3-Oxoadipyl-CoA in the cytosol_0. (S)-3-hydroxyacyl-CoA:NAD+ oxidoreductase (EC 1.1.1.157, 1.1.1.35), encoded by Photobacterium_phosphoreum_S17_bc13__testmultiplegenomes.RAST.CDS.2814 or Photobacterium_phosphoreum_S17_bc13__testmultiplegenomes.RAST.CDS.2002.
- 2-Oxoglutarate + L-Phenylalanine <=> L-Glutamate + Phenylpyruvate in the cytosol_0. L-Phenylalanine:2-oxoglutarate aminotransferase (EC 2.6.1.1, 2.6.1.5, 2.6.1.57), encoded by Photobacterium_phosphoreum_S17_bc13__testmultiplegenomes.RAST.CDS.2961 or (Photobacterium_phosphoreum_S17_bc13__testmultiplegenomes.RAST.CDS.102 or Photobacterium_phosphoreum_S17_bc13__testmultiplegenomes.RAST.CDS.4107).